Pathway: Cysteine and methionine metabolism - Rickettsiales bacterium Ac37b
KEGG pathway rbt00270
Organism: Rickettsiales bacterium Ac37b (Prokaryotes > Bacteria > Alphaproteobacteria > unclassified Rickettsiales)
Genes are placed on KEGG's reference pathway by orthology. The organism may not use every step.
Class: Metabolism > Amino acid metabolism

[Reactions]
  L-Methionine => S-Adenosyl-L-methionine. Orthophosphate + Diphosphate + S-Adenosyl-L-methionine <=> ATP + L-Methionine + H2O (R00177, EC 2.5.1.6). Catalysed by S-adenosylmethionine synthetase: metK (NOVO_04775).
  5'-Methylthioadenosine => S-Methyl-5-thio-D-ribose 1-phosphate. 5'-Methylthioadenosine + Orthophosphate <=> Adenine + S-Methyl-5-thio-D-ribose 1-phosphate (R01402, EC 2.4.2.28). Catalysed by purine-nucleoside/S-methyl-5'-thioadenosine phosphorylase / adenosine deaminase: yfiH (NOVO_04315).
  L-Aspartate => 4-Phospho-L-aspartate. ATP + L-Aspartate <=> ADP + 4-Phospho-L-aspartate (R00480, EC 2.7.2.4). Catalysed by aspartate kinase: lysC (NOVO_06620).
  4-Phospho-L-aspartate => L-Aspartate 4-semialdehyde. L-Aspartate 4-semialdehyde + Orthophosphate + NADP+ <=> 4-Phospho-L-aspartate + NADPH + H+ (R02291, EC 1.2.1.11). Catalysed by aspartate-semialdehyde dehydrogenase: asd2 (NOVO_08580).
  2-Oxobutanoate <=> (S)-2-Aminobutanoate. (S)-2-Aminobutanoate + 2-Oxoglutarate <=> 2-Oxobutanoate + L-Glutamate (R10991, EC 2.6.1.42). Catalysed by branched-chain amino acid aminotransferase: ilvE (NOVO_08485).
  (S)-2-Aminobutanoate => gamma-L-Glutamyl-L-2-aminobutyrate. ATP + L-Glutamate + (S)-2-Aminobutanoate <=> ADP + Orthophosphate + gamma-L-Glutamyl-L-2-aminobutyrate (R10993, EC 6.3.2.2). Catalysed by glutamate---cysteine ligase: NOVO_06040.
  3-Sulfino-L-alanine => 3-Sulfinylpyruvate. 3-Sulfino-L-alanine + 2-Oxoglutarate <=> 3-Sulfinylpyruvate + L-Glutamate (R02619, EC 2.6.1.1). Catalysed by aspartate aminotransferase: NOVO_04030.
  L-Cysteine <=> Mercaptopyruvate. L-Cysteine + 2-Oxoglutarate <=> Mercaptopyruvate + Glutamate (R00896, EC 2.6.1.1). Catalysed by aspartate aminotransferase: NOVO_04030.
  L-Cysteate <=> 3-Sulfopyruvate. L-Cysteate + 2-Oxoglutarate <=> 3-Sulfopyruvate + L-Glutamate (R02433, EC 2.6.1.1). Catalysed by aspartate aminotransferase: NOVO_04030.
  (2R)-3-Sulfolactate <=> 3-Sulfopyruvate. (2R)-3-Sulfolactate + NAD+ <=> 3-Sulfopyruvate + NADH + H+ (R07136, EC 1.1.1.37). Catalysed by malate dehydrogenase: mdh_1 (NOVO_02195), mdh_2 (NOVO_04595).
